EMBL GEMs Tardiphaga robiniae Vaf 07: Membrane bioenergetics
Organism: Tardiphaga robiniae Vaf 07
3 reactions and 1 gene.
The model file names no subsystems; reactions are grouped by the subsystem or pathway that their identifiers have in BiGG, VMH, KEGG or MetaCyc, so a group may be only a fragment of its pathway.

1. FMN reductase  NADPH dependent
   FMN + H+ + NADPH -> NADP+ + Flavin mononucleotide reduced  (cytosol)

2. NADH dehydrogenase  Menaquinone 7  no proton
   H+ + NADH + Menaquinone 7 -> NAD+ + Menaquinol 7  (cytosol)
   Genes: WP_068736924.1

3. Nitrate reductase
   2 H+ [cytosol] + Nitrate [cytosol] + Menaquinol 7 [cytosol] -> H2O [cytosol] + Nitrite [cytosol] + 2 H+ [extracellular space] + Menaquinone 7 [cytosol]